Organism: Marinithermus hydrothermalis DSM 14884. Proteins placed by automatic annotation (unreviewed entries).

Sub-pathway: 7,8-dihydroneopterin triphosphate from GTP
Step 1 of 1: GTP cyclohydrolase I (EC 3.5.4.16). Genes: folE (Marky_0730, F2NL77)
  GTP + H2O = 7,8-dihydroneopterin 3'-triphosphate + formate + H(+) [RHEA:17473]

Pathway: 7,8-dihydroneopterin triphosphate biosynthesis (cofactor biosynthesis) in Marinithermus hydrothermalis DSM 14884.
